Fatty acid biosynthesis - Deferrivibrio metallireducens V6Fe1
KEGG pathway dmf00061
Organism: Deferrivibrio metallireducens V6Fe1
Genes are placed on KEGG's reference pathway by orthology. The organism may not use every step.
Only part of this genome's gene assignments is listed here.
Class: Metabolism > Lipid metabolism

Reactions
Acetyl-[acyl-carrier protein] + Malonyl-[acyl-carrier protein] => Acetoacetyl-[acp]. Acetyl-[acyl-carrier protein] + Malonyl-[acyl-carrier protein] <=> Acetoacetyl-[acp] + CO2 + Acyl-carrier protein (R04355, EC 2.3.1.179). Catalysed by 3-oxoacyl-[acyl-carrier-protein] synthase II: fabF (DSN97_06575).
Butyryl-[acp] + Malonyl-[acyl-carrier protein] => 3-Oxohexanoyl-[acp]. Butyryl-[acp] + Malonyl-[acyl-carrier protein] <=> 3-Oxohexanoyl-[acp] + CO2 + Acyl-carrier protein (R04952, EC 2.3.1.179). Catalysed by 3-oxoacyl-[acyl-carrier-protein] synthase II: fabF.
Hexanoyl-[acp] + Malonyl-[acyl-carrier protein] => 3-Oxooctanoyl-[acp]. Hexanoyl-[acp] + Malonyl-[acyl-carrier protein] <=> 3-Oxooctanoyl-[acp] + CO2 + Acyl-carrier protein (R04957, EC 2.3.1.179). Catalysed by 3-oxoacyl-[acyl-carrier-protein] synthase II: fabF.
Octanoyl-[acp] + Malonyl-[acyl-carrier protein] => 3-Oxodecanoyl-[acp]. Octanoyl-[acp] + Malonyl-[acyl-carrier protein] <=> 3-Oxodecanoyl-[acp] + CO2 + Acyl-carrier protein (R04960, EC 2.3.1.179). Catalysed by 3-oxoacyl-[acyl-carrier-protein] synthase II: fabF.
Decanoyl-[acp] + Malonyl-[acyl-carrier protein] => 3-Oxododecanoyl-[acp]. Decanoyl-[acp] + Malonyl-[acyl-carrier protein] <=> 3-Oxododecanoyl-[acp] + CO2 + Acyl-carrier protein (R04963, EC 2.3.1.179). Catalysed by 3-oxoacyl-[acyl-carrier-protein] synthase II: fabF.
Dodecanoyl-[acyl-carrier protein] + Malonyl-[acyl-carrier protein] => 3-Oxotetradecanoyl-[acp]. Dodecanoyl-[acyl-carrier protein] + Malonyl-[acyl-carrier protein] <=> 3-Oxotetradecanoyl-[acp] + CO2 + Acyl-carrier protein (R04726, EC 2.3.1.179). Catalysed by 3-oxoacyl-[acyl-carrier-protein] synthase II: fabF.
Tetradecanoyl-[acp] + Malonyl-[acyl-carrier protein] => 3-Oxohexadecanoyl-[acp]. Tetradecanoyl-[acp] + Malonyl-[acyl-carrier protein] <=> 3-Oxohexadecanoyl-[acp] + CO2 + Acyl-carrier protein (R04968, EC 2.3.1.179). Catalysed by 3-oxoacyl-[acyl-carrier-protein] synthase II: fabF.
Acyl-[acyl-carrier protein] + Malonyl-[acyl-carrier protein] => 3-Oxoacyl-[acyl-carrier protein]. Acyl-[acyl-carrier protein] + Malonyl-[acyl-carrier protein] <=> 3-Oxoacyl-[acyl-carrier protein] + CO2 + Acyl-carrier protein (R02768, EC 2.3.1.179). Catalysed by 3-oxoacyl-[acyl-carrier-protein] synthase II: fabF.
Hexadecanoyl-[acp] + Malonyl-[acyl-carrier protein] => 3-Oxostearoyl-[acp]. Hexadecanoyl-[acp] + Malonyl-[acyl-carrier protein] <=> 3-Oxostearoyl-[acp] + Acyl-carrier protein + CO2 (R07762, EC 2.3.1.179). Catalysed by 3-oxoacyl-[acyl-carrier-protein] synthase II: fabF.
